Organism: Utricularia gibba
Source: PlantRegMap
Method: promoter motif matches that lie in conserved elements or pass the FunTFBS conservation filter

Targets with a functional binding site (FunTFBS) (5):
Scf00201.g12357, Scf00052.g5595, Scf00903.g22615, Scf00052.g5594, Scf00179.g11647

Targets with a motif in a conserved element (19):
Scf00001.g95, Scf00017.g2514, Scf00384.g16702, Scf00057.g5978, Scf00001.g128, Scf00407.g17135, Scf00425.g17443, Scf00113.g9111, Scf00031.g3913, Scf00038.g4479, Scf00434.g17622, Scf00661.g20580, Scf00089.g7883, Scf00294.g14844, Scf01178.g24062, Scf00824.g22037, Scf00113.g9112, Scf00012.g1854, Scf00137.g10156

Regulon: Scf00147.g10527 targets
